A KEGG organism pathway
Organism: Lactococcus cremoris subsp. cremoris KW2 (Prokaryotes > Bacteria > Bacilli > Lactococcus)
The steps and any description are KEGG's general ones. This genome's genes are matched to them by orthology.

## Reactions
  3-Oxohexanoyl-CoA <=> Butanoyl-CoA + Acetyl-CoA. Acetyl-CoA + Butanoyl-CoA <=> CoA + 3-Oxohexanoyl-CoA (R01177, EC 2.3.1.9). Catalysed by acetyl-CoA C-acetyltransferase: kw2_1527, kw2_1762.
  Acetoacetyl-CoA <=> Acetyl-CoA. 2 Acetyl-CoA <=> CoA + Acetoacetyl-CoA (R00238, EC 2.3.1.9). Catalysed by acetyl-CoA C-acetyltransferase: kw2_1527, kw2_1762.
  Hexadecanoic acid <=> Palmitoyl-CoA. ATP + Hexadecanoic acid + CoA <=> AMP + Palmitoyl-CoA + Diphosphate (R01280, EC 6.2.1.3). Catalysed by long-chain-fatty-acid---CoA ligase: kw2_1761.
  Primary alcohol <=> Aldehyde. Primary alcohol + NAD+ <=> Aldehyde + NADH + H+ (R00623, EC 1.1.1.1). Catalysed by alcohol dehydrogenase: kw2_1503; acetaldehyde dehydrogenase / alcohol dehydrogenase: kw2_2214; alcohol dehydrogenase, propanol-preferring: kw2_1862.

This pathway is Fatty acid degradation - Lactococcus cremoris subsp. cremoris KW2.
KEGG pathway llw00071
Class: Metabolism > Lipid metabolism

## Modules complete in this genome
  beta-Oxidation, acyl-CoA synthesis (M00086)
